Protein translocation > chloroplast > inner envelope TIC translocation system > AAA-ATPase motor complex
Punica granatum, MapMan bin assignment (PLAZA 5.0)

Identifier: 23.1.3.4
Parent bin: Protein translocation > chloroplast > inner envelope TIC translocation system
Child terms with annotated genes: Protein translocation > chloroplast > inner envelope TIC translocation system > AAA-ATPase motor complex > FtsH12-FtsHi subcomplex (4); Protein translocation > chloroplast > inner envelope TIC translocation system > AAA-ATPase motor complex > regulatory component YCF2 (2); Protein translocation > chloroplast > inner envelope TIC translocation system > AAA-ATPase motor complex > malate dehydrogenase component (2)

Protein translocation > chloroplast > inner envelope TIC translocation system > AAA-ATPase motor complex > FtsH12-FtsHi subcomplex (4):
PGR004G1801 PGR102G3096 PGR031G2481 PGR102G1783

Protein translocation > chloroplast > inner envelope TIC translocation system > AAA-ATPase motor complex > regulatory component YCF2 (2):
- PGR111G0085
- PGR111G0100

Protein translocation > chloroplast > inner envelope TIC translocation system > AAA-ATPase motor complex > malate dehydrogenase component (2):
- PGR083G0597
- PGR044G0764
